Amino sugar and nucleotide sugar metabolism in Candidatus Odyssella acanthamoebae
Subsystem of KBase model GCF_000742835.1, a genome-scale metabolic model of Candidatus Odyssella acanthamoebae. It holds 8 reactions and 6 genes.
The model file names no subsystems; reactions are grouped by the subsystem or pathway that their identifiers have in BiGG, VMH, KEGG or MetaCyc, so a group may be only a fragment of its pathway.

reaction | equation | compartment | EC | gene rule | PMID
UDP-N-acetylmuramate:NADP+ oxidoreductase | NADP + UDP-MurNAc <=> NADPH + H+ + UDP-N-acetylglucosamine enolpyruvate | cytosol | 1.1.1.158, 1.3.1.98 | ID47_RS06075 | -
Phosphoenolpyruvate:UDP-N-acetyl-D-glucosamine 1-carboxyvinyl-transferase | UDP-N-acetylglucosamine + Phosphoenolpyruvate <=> Phosphate + UDP-N-acetylglucosamine enolpyruvate | cytosol | 2.5.1.7 | ID47_RS08940 | -
Acetyl-CoA:D-glucosamine-1-phosphate N-acetyltransferase | Acetyl-CoA + D-Glucosamine1-phosphate => CoA + H+ + N-Acetyl-D-glucosamine1-phosphate | cytosol | 2.3.1.157 | ID47_RS11065 | -
UTP:N-acetyl-alpha-D-glucosamine-1-phosphate uridylyltransferase | UTP + N-Acetyl-D-glucosamine1-phosphate <=> PPi + UDP-N-acetylglucosamine | cytosol | 2.7.7.23 | ID47_RS11065 | -
UDP-N-acetyl-D-glucosamine 2-epimerase | H2O + UDP-N-acetylglucosamine => UDP + N-Acetyl-D-mannosamine | cytosol | 3.2.1.183, 5.1.3.14 | ID47_RS09150 | -
phosphoenolpyruvate:N-acetyl-D-mannosamine C-(1-carboxyvinyl)transferase (phosphate-hydrolysing, 2-carboxy-2-oxoethyl-forming) | H2O + Phosphoenolpyruvate + N-Acetyl-D-mannosamine => Phosphate + Neu5Ac | cytosol | 2.5.1.56, 4.1.3.19 | ID47_RS09125 | -
UDP-N-acetyl-D-glucosamine 2-epimerase | UDP-N-acetylglucosamine <=> UDP-N-acetyl-D-mannosamine | cytosol | 5.1.3.14 | ID47_RS09150 | -
D-Glucosamine 1-phosphate 1,6-phosphomutase | D-Glucosamine1-phosphate <=> D-Glucosamine phosphate | cytosol | 5.4.2.10 | ID47_RS04355 | -